Selenocysteinyl-tRNA(Sec) biosynthesis in Aeromicrobium phragmitis

Class: Aminoacyl-tRNA biosynthesis. Proteins placed by automatic annotation (unreviewed entries).

Sub-pathway: L-seryl-tRNA(Sec) from L-serine and tRNA(Sec)
Step 1 of 1: serine--tRNA ligase (EC 6.1.1.11). Genes: serS (D9V41_01490, A0A3L8PTJ2)
  tRNA(Sec) + L-serine + ATP = L-seryl-tRNA(Sec) + AMP + diphosphate + H(+) [RHEA:42580]
  tRNA(Ser) + L-serine + ATP = L-seryl-tRNA(Ser) + AMP + diphosphate + H(+) [RHEA:12292]
